Glycosphingolipid biosynthesis - ganglio series - Lutzomyia longipalpis
KEGG pathway lll00604
Organism: Lutzomyia longipalpis (Eukaryotes > Animals > Insects > Diptera)
Genes are placed on KEGG's reference pathway by orthology. The organism may not use every step.
Only part of this genome's gene assignments is listed here.
Class: Metabolism > Glycan biosynthesis and metabolism

## Reactions
- GM2 => GM3. GM2 + H2O <=> GM3 + N-Acetyl-D-galactosamine (R06004, EC 3.2.1.52). Catalysed by hexosaminidase: 129793331.

## Other genes on the map
- 129793366: acetyl-coenzyme A transporter 1 [K03372; EC 2.3.1.-]
